A KEGG organism pathway
Organism: Priestia aryabhattai (Prokaryotes > Bacteria > Bacilli > Priestia)
Projected from a reference pathway through KEGG orthologs, so not all of it need apply to this organism.
Only part of this genome's gene assignments is listed here.

Reactions
- 5-Carboxy-2-pentenoyl-CoA => (3S)-3-Hydroxyadipyl-CoA. 5-Carboxy-2-pentenoyl-CoA + H2O <=> (3S)-3-Hydroxyadipyl-CoA (R06942, EC 4.2.1.17). Catalysed by enoyl-CoA hydratase: I5S86_20100.
- (3S)-3-Hydroxyadipyl-CoA => 3-Oxoadipyl-CoA. (3S)-3-Hydroxyadipyl-CoA + NAD+ <=> 3-Oxoadipyl-CoA + NADH + H+ (R06941, EC 1.1.1.157). Catalysed by 3-hydroxybutyryl-CoA dehydrogenase: I5S86_12430, I5S86_18885.
- Phenylpyruvate <=> L-Phenylalanine. L-Phenylalanine + 2-Oxoglutarate <=> Phenylpyruvate + L-Glutamate (R00694, EC 2.6.1.57). Catalysed by aromatic-amino-acid transaminase: I5S86_08545.
- Phenylpyruvate => 2-Hydroxyphenylacetate. Phenylpyruvate + Oxygen <=> 2-Hydroxyphenylacetate + CO2 (R01372, EC 1.13.11.27). Catalysed by 4-hydroxyphenylpyruvate dioxygenase: hppD (I5S86_13165).
- 2-Phenylacetamide => Phenylacetic acid. 2-Phenylacetamide + H2O <=> Phenylacetic acid + Ammonia (R02540, EC 3.5.1.4). Catalysed by amidase: I5S86_17015.
- L-Phenylalanine => 2-Phenylacetamide. L-Phenylalanine + Oxygen <=> 2-Phenylacetamide + CO2 (R00698, EC 1.11.1.21). Catalysed by catalase-peroxidase: katG (I5S86_12635).
- L-Phenylalanine => Phenethylamine. L-Phenylalanine <=> Phenethylamine + CO2 (R00699, EC 4.1.1.28). Catalysed by aromatic-L-amino-acid/L-tryptophan decarboxylase: I5S86_12580.
- Phenethylamine <=> Phenylacetaldehyde. Phenethylamine + Oxygen + H2O <=> Phenylacetaldehyde + Ammonia + Hydrogen peroxide (R02613, EC 1.4.3.4). Catalysed by monoamine oxidase: I5S86_03300.

Name of this pathway: Phenylalanine metabolism - Priestia aryabhattai
KEGG pathway parh00360
Class: Metabolism > Amino acid metabolism
